One subsystem of Path2Models BMID000000141975, a genome-scale metabolic model of Pseudogulbenkiania sp. (strain NH8B): 4 reactions and 4 genes.
The model assigns no subsystems; reactions are grouped by the KEGG pathway of their KEGG reaction, so a group may be only a fragment of its pathway. Arrows are two-way because the pipeline did not curate directions.

1. Glutathione: 15-HPETE oxidoreductase, EC 1.11.1.9
   15(S)-HPETE(1-) + 2 glutathione ⇌ glutathione disulfide(2-) + H2O + 15(S)-HETE(1-)  (intracellular)
   Genes: NH8B_3170 or NH8B_3484

2. Glutathione: 5-HPETE oxidoreductase, EC 1.11.1.9
   2 glutathione + 5(S)-HPTE ⇌ glutathione disulfide(2-) + H2O + 5-hydroxy-6E,8Z,11Z,14Z-icosatetraenoate  (intracellular)
   Genes: NH8B_3170 or NH8B_3484

3. Phosphatidylcholine 2-acylhydrolase, EC 3.1.1.4
   arachidonate + 1-acylglycerophosphocholine ⇌ a 1,2-diacyl-sn-glycero-3-phosphocholine + H2O  (intracellular)
   Genes: NH8B_0720

4. (5-Glutamyl)-peptide:amino-acid 5-glutamyltransferase, EC 2.3.2.2
   H(+) + an L-amino acid + leukotriene C4 ⇌ 5-L-glutamyl amino acid + leukotriene D4  (intracellular)
   Genes: NH8B_0069

Subsystem: Arachidonic acid metabolism